Organism: Roseateles saccharophilus. Proteins placed by automatic annotation (unreviewed entries).

Member: aconitate hydratase (EC 4.2.1.3); 2-methylisocitrate dehydratase (EC 4.2.1.99). Genes: EV671_1002126 (A0A4R3VJ66)
  citrate = D-threo-isocitrate [RHEA:10336]
  (2S,3R)-3-hydroxybutane-1,2,3-tricarboxylate = 2-methyl-cis-aconitate + H2O [RHEA:17941]

Pathway: propanoate degradation (organic acid metabolism) in Roseateles saccharophilus.
